Organism: Fragaria vesca
Source: MapMan bin assignment (PLAZA 5.0)

Genes assigned to this bin (1):
- FvH4_7g02620

MapMan bin: RNA processing > RNA 3'-end processing > snRNA maturation > DSP snRNA processing complex > component DSP4
Identifier: 16.3.2.1.4
Parent bin: RNA processing > RNA 3'-end processing > snRNA maturation > DSP snRNA processing complex
